A KEGG organism pathway
Organism: Jeongeupia wiesaeckerbachi (Prokaryotes > Bacteria > Betaproteobacteria > Jeongeupia)
Projected from a reference pathway through KEGG orthologs, so not all of it need apply to this organism.
Only part of this genome's gene assignments is listed here.

[Reactions]
3-Hydroxyanthranilate => Cinnavalininate. 2 3-Hydroxyanthranilate + 4 Oxygen <=> Cinnavalininate + 2 Superoxide + 2 Hydrogen peroxide + 2 H+ (R02670, EC 1.11.1.21). Catalysed by catalase-peroxidase: katG (R0382_001266).
2-Oxoadipate => Glutaryl-CoA. 2-Oxoadipate + CoA + NAD+ <=> Glutaryl-CoA + CO2 + NADH + H+ (R01933, EC 1.2.1.-). Catalysed by 2-oxoglutarate dehydrogenase E2 component (dihydrolipoamide succinyltransferase): odhB (R0382_002715).

The pathway described above: Tryptophan metabolism - Jeongeupia wiesaeckerbachi
KEGG pathway jwk00380
Class: Metabolism > Amino acid metabolism
